Pathway: Quorum sensing - Candidatus Campylobacter infans
KEGG pathway cinf02024
Organism: Candidatus Campylobacter infans (Prokaryotes > Bacteria > Campylobacterota > Campylobacter)
Projected from a reference pathway through KEGG orthologs, so not all of it need apply to this organism.
Class: Cellular Processes > Cellular community - prokaryotes

Quorum sensing (QS) is a regulatory system that allows bacteria to share information about cell density and adjust gene expression accordingly. All QS bacteria produce and release chemical signal molecules called autoinducers (AIs) that increase in concentration as a function of cell density. The most commonly studied AIs belong to one of the following three categories: acylated homoserine lactones, also referred to as AI-1, used by Gram-negative bacteria; peptide signals, used by Gram-positive bacteria; and AI-2, used by both Gram-negative and Gram-positive bacteria. QS can be divided into at least 4 steps: production of AIs by the bacterial cell; release of AIs, either actively or passively, into the surrounding environment; recognition of AIs by specific receptors; and leading to changes in gene regulation once they exceed a threshold concentration. The processes controlled by QS include virulence, competence, conjugation, antibiotic production, motility, sporulation, and biofilm formation.

Interactions and regulation (reference wiring, genes placed by orthology):
* Key: -> activation, -| inhibition, => induced expression, =| repressed expression, --- binding, -+- dissociation, ..> indirect effect, -/- lost interaction, ... state change.
* luxS is linked to R-THMF (relation type not given)

Genes:
* luxS (CINF_0190): S-ribosylhomocysteine lyase [K07173; EC 4.4.1.21]
* trpE (CINF_0033): anthranilate synthase component I [K01657; EC 4.1.3.27]
* trpG (CINF_0656): anthranilate phosphoribosyltransferase / anthranilate synthase component II, TrpG subunit [K01658; EC 4.1.3.27]
* aroG (CINF_1142): 2-dehydro-3-deoxyphosphoheptonate aldolase (DAHP synthetase, class II) [K01626; EC 2.5.1.54]
* livK (CINF_1441): high-affinity branched-chain amino acid ABC transporter, periplasmic Leu/Ile/Val-binding protein [K01999]
* livH (CINF_0255): high-affinity branched-chain amino acid ABC transporter, permease protein [K01997]
* livM (CINF_0256): high-affinity branched-chain amino acid ABC transporter, permease protein [K01998]
* livG (CINF_0257): high-affinity branched-chain amino acid ABC transporter, ATP-binding protein [K01995]
* livF (CINF_0258): high-affinity branched-chain amino acid ABC transporter, ATP-binding protein [K01996]
* ribA (CINF_0369): GTP cyclohydrolase II [K01497; EC 3.5.4.25]
* ribD (CINF_0655): diaminohydroxyphosphoribosylaminopyrimidine deaminase / 5-amino-6-(5-phosphoribosylamino)uracil reductase [K11752; EC 3.5.4.26, 1.1.1.193]
* cmeC (CINF_1003): multidrug efflux system CmeABC, outer membrane lipoprotein CmeC [K18139]
* oxaA (CINF_1170): membrane protein insertase, YidC/Oxa1 family [K03217]
* secE (CINF_0767): preprotein translocase SecYEG, SecE subunit [K03073]
* secG (CINF_1494): preprotein translocase SecYEG, SecG subunit [K03075]
* secY (CINF_0115): preprotein translocase SecYEG, SecY subunit [K03076]
* yajC (CINF_0975): preprotein translocase subunit YajC [K03210]
* secA (CINF_1328): preprotein translocase, SecA subunit [K03070; EC 7.4.2.8]
* ftsY (CINF_1322): cell division protein FtsY [K03110]
* ffh (CINF_0847): signal recognition particle protein [K03106; EC 3.6.5.4]

Compounds on the reference map, across all species:
Oxygen; Orthophosphate; Sulfate; Succinate semialdehyde; 4-Aminobutanoate; L-Noradrenaline; L-Adrenaline; L-Fucose; N-Butyryl-L-homoserine lactone; N-(3-Oxooctanoyl)homoserine lactone; N-Heptanoylhomoserine lactone; N-(3-Hydroxy-7-cis-tetradecenoyl)homoserine lactone; 2-Heptyl-3-hydroxy-quinolone; AI-2; 3',5'-Cyclic diGMP; CAI-1; N-Acyl-L-homoserine lactone; cis-11-Methyl-2-dodecenoic acid; 2-Heptyl-4(1H)-quinolone; N-(4-Coumaroyl)-L-homoserine lactone; (4S)-4-Hydroxy-5-phosphooxypentane-2,3-dione; N-(3-Hydroxybutanoyl)-L-homoserine lactone; N-Hexanoyl-L-homoserine lactone; N-(3-Oxohexanoyl)-L-homoserine lactone; N-Octanoyl-L-homoserine lactone; N-3-Hydroxyoctanoyl-L-homoserine lactone; N-3-Oxo-dodecanoyl-L-homoserine lactone; cis-2-Dodecenoic acid; AIP-1; CSP; CSP; Blp; SHP2; SHP3; cCF10; iCF10; cAD1; iAD1; ComX pheromone; PhrA pentapeptide; PhrC pentapeptide; PhrE pentapeptide; PhrF pentapeptide; PhrG pentapeptide; PhrH pentapeptide; PhrK pentapeptide; NprX peptide; PapR peptide; AIP-2; AIP-3; AIP-4; AgrD peptide; AgrD1 peptide; GBAP; R-THMF

Related pathways:
* Flagellar assembly
